AMP biosynthesis via de novo pathway in Sphingobium psychrophilum

Class: Purine metabolism. Proteins placed by automatic annotation (unreviewed entries).

Sub-pathway: AMP from IMP
Step 1 of 2: adenylosuccinate synthase (EC 6.3.4.4). Genes: purA (HHL08_23390, A0A7X9WZZ0)
  IMP + L-aspartate + GTP = N(6)-(1,2-dicarboxyethyl)-AMP + GDP + phosphate + 2 H(+) [RHEA:15753]
Step 2 of 2: adenylosuccinate lyase (EC 4.3.2.2). Genes: HHL08_06785 (A0A7X9WTX1)
  (2S)-2-[5-amino-1-(5-phospho-beta-D-ribosyl)imidazole-4-carboxamido]succinate = 5-amino-1-(5-phospho-beta-D-ribosyl)imidazole-4-carboxamide + fumarate [RHEA:23920]
  N(6)-(1,2-dicarboxyethyl)-AMP = fumarate + AMP [RHEA:16853]
